Pathway: Polyketide sugar unit biosynthesis - Brenneria goodwinii
KEGG pathway bgj00523
Organism: Brenneria goodwinii (Prokaryotes > Bacteria > Enterobacteria > Brenneria)
Projected from a reference pathway through KEGG orthologs, so not all of it need apply to this organism.
Class: Metabolism > Metabolism of terpenoids and polyketides

[dTDP-L-Rha biosynthesis, Glc-1P => dTDP-L-Rha (module M00793, complete in this genome)]
Step 1: D-Glucose 1-phosphate => dTDP-glucose. dTTP + D-Glucose 1-phosphate <=> Diphosphate + dTDP-glucose (R02328, EC 2.7.7.24). Catalysed by glucose-1-phosphate thymidylyltransferase: AWC36_11610.
Step 2: dTDP-glucose => dTDP-4-oxo-6-deoxy-D-glucose. dTDP-glucose <=> dTDP-4-oxo-6-deoxy-D-glucose + H2O (R06513, EC 4.2.1.46). Catalysed by dTDP-glucose 4,6-dehydratase: AWC36_20040, AWC36_11615.
Step 3: dTDP-4-oxo-6-deoxy-D-glucose <=> dTDP-4-dehydro-beta-L-rhamnose (R06514, EC 5.1.3.13). Catalysed by dTDP-4-dehydrorhamnose 3,5-epimerase: AWC36_11605.
Step 4: dTDP-4-dehydro-beta-L-rhamnose => dTDP-L-rhamnose. dTDP-L-rhamnose + NADP+ <=> dTDP-4-dehydro-beta-L-rhamnose + NADPH + H+ (R02777, EC 1.1.1.133). Catalysed by dTDP-4-dehydrorhamnose reductase: AWC36_11600.

[Compounds on the reference map, across all species]
D-Glucose 1-phosphate; dTDP-4-dehydro-beta-L-rhamnose; dTDP-glucose; dTDP-6-deoxy-beta-L-talose; dTDP-L-rhamnose; dTDP-4-amino-4,6-dideoxy-D-glucose; dTDP-D-glucuronate; dTDP-3,4-dioxo-2,6-dideoxy-D-glucose; dTDP-D-fucose; dTDP-4-dimethylamino-4,6-dideoxy-5-C-methyl-D-allose; dTDP-4-oxo-5-C-methyl-L-rhamnose; dTDP-4-amino-4,6-dideoxy-5-C-methyl-D-allose; dTDP-4-oxo-6-deoxy-D-glucose; dTDP-3-oxo-6-deoxy-D-glucose; dTDP-3-oxo-4,6-dideoxy-D-glucose; dTDP-3-amino-3,4,6-trideoxy-D-glucose; dTDP-D-desosamine; dTDP-6-deoxy-D-allose; dTDP-3-methyl-4-oxo-2,6-dideoxy-L-allose; dTDP-L-mycarose; Maltol; dTDP-L-megosamine; dTDP-L-olivose; dTDP-L-oleandrose; dTDP-4-oxo-2,6-dideoxy-D-glucose; dTDP-3-amino-3,6-dideoxy-D-glucose; dTDP-4-oxo-6-deoxy-D-allose; dTDP-4-oxo-2,6-dideoxy-L-mannose; dTDP-4-oxo-2,6-dideoxy-D-allose; dTDP-D-mycaminose; dTDP-3-amino-2,3,6-trideoxy-4-keto-D-glucose; dTDP-5-dimethyl-L-lyxose; dTDP-3-oxo-2,6-dideoxy-D-glucose; dTDP-2,6-dideoxy-D-kanosamine; dTDP-D-angolosamine; dTDP-4-oxo-2,3,6-trideoxy-D-glucose; dTDP-4-amino-2,3,4,6-tetradeoxy-D-glucose; dTDP-D-forosamine; dTDP-3-methyl-4-oxo-2,6-dideoxy-D-glucose; dTDP-3-amino-3,6-dideoxy-alpha-D-galactopyranose; dTDP-3-dimethylamino-3,6-dideoxy-alpha-D-galactopyranose; dTDP-3-dehydro-6-deoxy-alpha-D-galactopyranose; dTDP-3-acetamido-3,6-dideoxy-alpha-D-galactopyranose; dTDP-alpha-D-fucofuranose; dTDP-3-O-methyl-4-oxo-2,6-dideoxy-L-mannose; dTDP-3-N,N-dimethylamino-2,3,6-trideoxy-4-keto-D-glucose; dTDP-3-N,N-dimethylamino-4-oxo-2,3,6-trideoxy-L-allose; dTDP-4-hydroxyamino-4,6-dideoxy-alpha-D-glucose; dTDP-4-deoxy-4-thio-alpha-D-digitoxose; dTDP-3-O-methyl-beta-L-rhamnose; dTDP-4-oxo-alpha-D-xylose; dTDP-4-oxo-2-deoxy-alpha-D-pentos-2-ene; dTDP-4-oxo-2-deoxy-beta-L-xylose; dTDP-4-amino-2,4-dideoxy-beta-L-xylose; dTDP-4-methylamino-2,4-dideoxy-beta-L-xylose; dTDP-4-ethylamino-3-O-methyl-2,4-dideoxy-L-threo-pentopyranose; dTDP-3-methyl-4-oxo-alpha-D-ribopyranose; dTDP-madurosamine

[Modules complete in this genome]
* dTDP-L-Rha biosynthesis, Glc-1P => dTDP-L-Rha (M00793)

[Related pathways]
* Novobiocin biosynthesis; Amino sugar and nucleotide sugar metabolism; Streptomycin biosynthesis
